Organism: Lupinus albus
Source: MapMan bin assignment (PLAZA 5.0)

Genes assigned to this bin (8):
Lalb_Chr18g0052361, Lalb_Chr19g0129921, Lalb_Chr04g0247811, Lalb_Chr15g0084011, Lalb_Chr18g0052391, Lalb_Chr04g0257501, Lalb_Chr13g0300131, Lalb_Chr18g0052351

MapMan bin: Redox homeostasis > tocopherol biosynthesis > homogentisate phytyltransferase (VTE2/HPT)
Identifier: 10.6.3
Parent bin: Redox homeostasis > tocopherol biosynthesis
